Organism: Digitaria exilis
Source: MapMan bin assignment (PLAZA 5.0)

Genes assigned to this bin (4):
Dexi5A01G0008280, Dexi6B01G0016950, Dexi6A01G0018270, Dexi5B01G0008790

MapMan bin: Cell wall organisation > sporopollenin > biosynthesis > tetraketide alpha-pyrone reductase (TKPR)
Identifier: 21.8.1.6
Parent bin: Cell wall organisation > sporopollenin > biosynthesis
